Organism: Brachypodium distachyon
Source: MapMan bin assignment (PLAZA 5.0)

Genes assigned to this bin (1):
- LOC100822858

MapMan bin: Cellular respiration > glycolysis > cytosolic glycolysis > phosphoglycerate kinase
Identifier: 2.1.1.5
Parent bin: Cellular respiration > glycolysis > cytosolic glycolysis
